Glutathione biosynthesis in Neptunicella marina

Class: Sulfur metabolism. Proteins placed by automatic annotation (unreviewed entries).

Sub-pathway: glutathione from L-cysteine and L-glutamate
Step 1 of 2: glutamate--cysteine ligase (EC 6.3.2.2). Genes: gshA (H8B19_01520, A0A8J6IRH7)
  L-cysteine + L-glutamate + ATP = gamma-L-glutamyl-L-cysteine + ADP + phosphate + H(+) [RHEA:13285]
Step 2 of 2: glutathione synthase (EC 6.3.2.3). Genes: gshB (H8B19_17440, A0A8J6J021)
  gamma-L-glutamyl-L-cysteine + glycine + ATP = glutathione + ADP + phosphate + H(+) [RHEA:13557]
